Protein modification > phosphorylation > TKL protein kinase superfamily > protein kinase (Crinkly-like)
Brassica rapa, MapMan bin assignment (PLAZA 5.0)

Identifier: 18.4.1.26
Parent bin: Protein modification > phosphorylation > TKL protein kinase superfamily

Genes assigned to this bin (5):
BraA03t11425Z, BraA05t22715Z, BraA09t36063Z, BraA09t40345Z, BraA09t40606Z
